MapMan bin: Carbohydrate metabolism > oligosaccharide metabolism > raffinose alpha-galactosidase
Species: Lotus japonicus
Database: MapMan bin assignment (PLAZA 5.0)
Identifier: 3.4.4
Parent bin: Carbohydrate metabolism > oligosaccharide metabolism

Genes assigned to this bin (1):
- Lj1g0018747
